Organism: Aporhodopirellula sallentina SM41. Proteins placed by automatic annotation (unreviewed entries).

Sub-pathway: 3-deoxy-D-manno-octulosonate from D-ribulose 5-phosphate
Step 2 of 3: 3-deoxy-8-phosphooctulonate synthase (EC 2.5.1.55). Genes: kdsA (RSSM_00175, M5UKJ9)
  D-arabinose 5-phosphate + phosphoenolpyruvate + H2O = 3-deoxy-alpha-D-manno-2-octulosonate-8-phosphate + phosphate [RHEA:14053]

Pathway: 3-deoxy-D-manno-octulosonate biosynthesis (carbohydrate biosynthesis) in Aporhodopirellula sallentina SM41.
